Glycerol degradation via glycerol kinase pathway in Auxenochlorella protothecoides

Class: Polyol metabolism. Proteins placed by automatic annotation (unreviewed entries).

Other members. Genes: F751_0733 (A0A087SM47), F751_5262 (A0A087SQC2)
